Adenosylcobalamin biosynthesis in Dictyobacter arantiisoli

Class: Cofactor biosynthesis. Proteins placed by automatic annotation (unreviewed entries).

Sub-pathway: adenosylcobalamin from cob(II)yrinate a,c-diamide
Step 5 of 7: adenosylcobinamide-phosphate guanylyltransferase (EC 2.7.7.62); adenosylcobinamide kinase (EC 2.7.1.156). Genes: KDI_36860 (A0A5A5TFC7)
  adenosylcob(III)inamide phosphate + GTP + H(+) = adenosylcob(III)inamide-GDP + diphosphate [RHEA:22712]
  adenosylcob(III)inamide + ATP = adenosylcob(III)inamide phosphate + ADP + H(+) [RHEA:15769]
  adenosylcob(III)inamide + GTP = adenosylcob(III)inamide phosphate + GDP + H(+) [RHEA:15765]
Step 7 of 7: adenosylcobinamide-GDP ribazoletransferase (EC 2.7.8.26). Genes: cobS (KDI_36870, A0A5A5TGC9)
  alpha-ribazole + adenosylcob(III)inamide-GDP = adenosylcob(III)alamin + GMP + H(+) [RHEA:16049]
  alpha-ribazole 5'-phosphate + adenosylcob(III)inamide-GDP = adenosylcob(III)alamin 5'-phosphate + GMP + H(+) [RHEA:23560]
